# Protein biosynthesis > ribosome biogenesis > large ribosomal subunit (LSU) > LSU proteome > component eL34

Organism: Arabidopsis thaliana
Source: MapMan bin assignment (MapMan store resource 532)

Genes assigned to this bin (3):
- AT1G26880 (Ribosomal protein L34e superfamily protein)
- AT3G28900 (Ribosomal protein L34e superfamily protein)
- RPL34 (ribosomal protein L34)

Identifier: 17.1.2.1.37
Parent bin: Protein biosynthesis > ribosome biogenesis > large ribosomal subunit (LSU) > LSU proteome
